Clusters of the STRING functional association network
Organism: Nicotiana tabacum

Mixed, incl. MTERF superfamily, mitochondrial/chloroplastic, and Domain of unknown function DUF4050: LOC107763447, LOC107763978, LOC107764390, LOC107768171, LOC107768170, LOC107769572, LOC107772281, LOC107772785, LOC107782567, LOC107782571, LOC107785432, LOC107793250, LOC107793249, LOC107794962, LOC107801277, LOC107802462, LOC107803711, LOC107812541, LOC107813636, LOC107815866, LOC107820395, LOC107822357, LOC107823847, LOC107827201, LOC107827239, LOC107830412, LOC107830411, LOC107831349, LOC107832303, LOC107832300
MTERF superfamily, mitochondrial/chloroplastic, and Disease resistance protein, plants: LOC107763978, LOC107768171, LOC107768170, LOC107772281, LOC107782567, LOC107782571, LOC107793250, LOC107794962, LOC107801277, LOC107803711, LOC107815866, LOC107820395, LOC107822357, LOC107823847, LOC107827201, LOC107830412, LOC107830411, LOC107831349, LOC107832300
MTERF superfamily, mitochondrial/chloroplastic, and Disease resistance protein, plants: LOC107763978, LOC107768171, LOC107768170, LOC107782567, LOC107793250, LOC107794962, LOC107801277, LOC107803711, LOC107815866, LOC107820395, LOC107823847, LOC107830412, LOC107830411, LOC107831349
MTERF superfamily, mitochondrial/chloroplastic, and Domain of unknown function (DUF4218): LOC107763978, LOC107801277, LOC107803711, LOC107820395, LOC107830412, LOC107830411
MTERF superfamily, mitochondrial/chloroplastic, and NB-ARC domain: LOC107782567, LOC107794962, LOC107815866, LOC107823847, LOC107831349
Mixed, incl. Domain of unknown function DUF4050, and AT1G29970-like: LOC107764390, LOC107769572, LOC107772785, LOC107785432, LOC107793249, LOC107813636, LOC107827239
Mixed, incl. mRNA biogenesis factor, and Microfibrillar-associated protein 1: LOC107761642, LOC107772253, LOC107806205, LOC107815585, LOC107817798
Mixed, incl. Tubulin complex assembly, and ELMO domain: LOC107759170, LOC107760363, LOC107760441, LOC107761126, LOC107762234, LOC107762700, LOC107763718, LOC107764215, LOC107764801, LOC107767110, LOC107769725, LOC107770150, LOC107771631, LOC107771679, LOC107773393, LOC107775021, LOC107775636, LOC107776648, LOC107779388, LOC107780208, LOC107781122, LOC107785111, LOC107785953, LOC107786328, LOC107786579, LOC107787597, LOC107790711, LOC107793339, LOC107794307, LOC107794606, LOC107798650, LOC107799602, LOC107800083, LOC107802088, LOC107803029, LOC107803140, LOC107804074, LOC107806720, LOC107808727, LOC107812895, LOC107813419, LOC107814984, LOC107816065, LOC107816120, LOC107819148, LOC107819526, LOC107821699, LOC107822255, LOC107826295, LOC107827820, LOC107830355
Mixed, incl. Tubulin complex assembly, and ELMO domain: LOC107760363, LOC107761126, LOC107762700, LOC107763718, LOC107764215, LOC107764801, LOC107767110, LOC107769725, LOC107770150, LOC107771631, LOC107771679, LOC107773393, LOC107775021, LOC107775636, LOC107776648, LOC107779388, LOC107780208, LOC107781122, LOC107785953, LOC107786328, LOC107787597, LOC107790711, LOC107793339, LOC107794606, LOC107798650, LOC107799602, LOC107802088, LOC107803029, LOC107803140, LOC107804074, LOC107808727, LOC107812895, LOC107814984, LOC107816065, LOC107816120, LOC107819526, LOC107821699, LOC107826295, LOC107827820
Mixed, incl. Tubulin complex assembly, and ELMO domain: LOC107760363, LOC107761126, LOC107762700, LOC107763718, LOC107764215, LOC107764801, LOC107767110, LOC107769725, LOC107770150, LOC107771679, LOC107775636, LOC107776648, LOC107779388, LOC107780208, LOC107787597, LOC107790711, LOC107793339, LOC107794606, LOC107799602, LOC107802088, LOC107803140, LOC107804074, LOC107808727, LOC107812895, LOC107814984, LOC107816065, LOC107816120, LOC107819526, LOC107821699, LOC107826295, LOC107827820
Tubulin complex assembly, and ELMO domain: LOC107760363, LOC107761126, LOC107762700, LOC107763718, LOC107764215, LOC107764801, LOC107767110, LOC107769725, LOC107770150, LOC107775636, LOC107776648, LOC107779388, LOC107780208, LOC107787597, LOC107790711, LOC107793339, LOC107794606, LOC107799602, LOC107802088, LOC107804074, LOC107812895, LOC107814984, LOC107816065, LOC107816120, LOC107821699, LOC107827820
Tubulin complex assembly, and Ubiquitin-like domain: LOC107761126, LOC107764801, LOC107767110, LOC107770150, LOC107775636, LOC107776648, LOC107780208, LOC107787597, LOC107804074, LOC107816065, LOC107816120, LOC107821699, LOC107827820
Tubulin folding cofactor D C terminal, and ADP-ribosylation factor-like protein 2/3: LOC107761126, LOC107764801, LOC107767110, LOC107770150, LOC107804074, LOC107816065
ELMO domain, and Primary miRNA binding: LOC107760363, LOC107762700, LOC107763718, LOC107764215, LOC107769725, LOC107790711, LOC107793339, LOC107794606, LOC107799602, LOC107802088, LOC107812895, LOC107814984
ELMO domain, and Primary miRNA binding: LOC107760363, LOC107763718, LOC107764215, LOC107793339, LOC107814984
YbaK/aminoacyl-tRNA synthetase-associated domain superfamily: LOC107771679, LOC107803140, LOC107808727, LOC107819526, LOC107826295
Ureidoglycolate lyase domain superfamily, and Beta carbonic anhydrases, cladeB: LOC107771631, LOC107773393, LOC107775021, LOC107785953, LOC107803029
Mixed, incl. SNARE associated Golgi protein, and A20-like zinc finger: LOC107759170, LOC107760441, LOC107762234, LOC107785111, LOC107786579, LOC107794307, LOC107800083, LOC107806720, LOC107813419, LOC107819148, LOC107822255, LOC107830355
Mixed, incl. Protein Red-like, and WW domain-binding protein 4: LOC107783792, LOC107791862, LOC107793999, LOC107814004, LOC107814039
Mixed, incl. Negative regulation of programmed cell death, and SNARE associated Golgi protein: LOC107759170, LOC107760441, LOC107762234, LOC107786579, LOC107806720, LOC107819148
Mixed, incl. Domain of unknown function DUF547, and GH3 family: LOC107760875, LOC107761413, LOC107762495, LOC107768134, LOC107770881, LOC107771492, LOC107772207, LOC107773427, LOC107774631, LOC107779477, LOC107779471, LOC107780689, LOC107781167, LOC107782824, LOC107782823, LOC107784906, LOC107784905, LOC107789047, LOC107789037, LOC107790970, LOC107794080, LOC107794516, LOC107795574, LOC107795577, LOC107796246, LOC107798459, LOC107798684, LOC107800872, LOC107801314, LOC107803627, LOC107804189, LOC107806496, LOC107808339, LOC107808772, LOC107810398, LOC107815193, LOC107815317, LOC107815747, LOC107815900, LOC107816180, LOC107818041, LOC107819729, LOC107823296, LOC107826289, LOC107826415, LOC107829161, LOC107830468, LOC107830459
Mixed, incl. Domain of unknown function DUF547, and GH3 family: LOC107760875, LOC107762495, LOC107768134, LOC107770881, LOC107771492, LOC107772207, LOC107773427, LOC107774631, LOC107779477, LOC107779471, LOC107780689, LOC107782824, LOC107782823, LOC107784906, LOC107784905, LOC107789047, LOC107789037, LOC107790970, LOC107794080, LOC107794516, LOC107795574, LOC107795577, LOC107796246, LOC107798459, LOC107798684, LOC107800872, LOC107803627, LOC107804189, LOC107806496, LOC107808339, LOC107808772, LOC107810398, LOC107815193, LOC107815317, LOC107815747, LOC107816180, LOC107818041, LOC107819729, LOC107823296, LOC107826415, LOC107829161, LOC107830468
Mixed, incl. Domain of unknown function DUF547, and Phospholipid homeostasis: LOC107768134, LOC107771492, LOC107773427, LOC107774631, LOC107779477, LOC107779471, LOC107789047, LOC107790970, LOC107794080, LOC107795574, LOC107795577, LOC107798459, LOC107798684, LOC107800872, LOC107804189, LOC107806496, LOC107808339, LOC107815193, LOC107815317, LOC107815747, LOC107816180, LOC107819729, LOC107823296, LOC107826415, LOC107830468
Mixed, incl. Domain of unknown function DUF547, and Phospholipid homeostasis: LOC107768134, LOC107773427, LOC107774631, LOC107779477, LOC107779471, LOC107790970, LOC107795577, LOC107798459, LOC107800872, LOC107804189, LOC107806496, LOC107808339, LOC107815193, LOC107815317, LOC107815747, LOC107816180, LOC107823296, LOC107826415, LOC107830468
Phospholipid homeostasis, and Domain of unknown function DUF547: LOC107779477, LOC107779471, LOC107795577, LOC107800872, LOC107804189, LOC107806496, LOC107815747, LOC107816180, LOC107823296, LOC107830468
Mixed, incl. PLAT/LH2 domain, and Phospholipid homeostasis: LOC107795577, LOC107806496, LOC107815747, LOC107823296, LOC107830468
Domain of unknown function DUF547, and Protein of unknown function (DUF4005): LOC107774631, LOC107790970, LOC107798459, LOC107815317, LOC107826415
Mixed, incl. Eukaryotic protein of unknown function (DUF829), and RCD1-SRO-TAF4 (RST) plant domain: LOC107789047, LOC107794080, LOC107795574, LOC107798684, LOC107819729
GH3 family, and PLAT/LH2 domain: LOC107760875, LOC107762495, LOC107770881, LOC107772207, LOC107780689, LOC107782824, LOC107782823, LOC107784906, LOC107784905, LOC107789037, LOC107794516, LOC107796246, LOC107803627, LOC107808772, LOC107810398, LOC107818041, LOC107829161
PLAT/LH2 domain, and GH3 family: LOC107762495, LOC107770881, LOC107772207, LOC107780689, LOC107782824, LOC107782823, LOC107784905, LOC107789037, LOC107794516, LOC107796246, LOC107808772, LOC107818041
Mixed, incl. Regulation of potassium ion transport, and Embryo-specific ATS3: LOC107762495, LOC107770881, LOC107772207, LOC107808772, LOC107818041
Mixed, incl. Protein of unknown function DUF599, and E3 ubiquitin-protein ligase BOI-like: LOC107759487, LOC107765129, LOC107765726, LOC107765800, LOC107768152, LOC107769289, LOC107773441, LOC107775210, LOC107778464, LOC107788029, LOC107788030, LOC107788119, LOC107788924, LOC107789564, LOC107792514, LOC107796360, LOC107797237, LOC107798611, LOC107799810, LOC107801466, LOC107801692, LOC107802683, LOC107805519, LOC107812420, LOC107813560, LOC107820007, LOC107821977, LOC107822923, LOC107822924, LOC107823556, LOC107826764, LOC107828214, LOC107829151, LOC107829922, LOC107830743, LOC107832826
Mixed, incl. Protein of unknown function DUF599, and E3 ubiquitin-protein ligase BOI-like: LOC107759487, LOC107765726, LOC107768152, LOC107769289, LOC107773441, LOC107775210, LOC107778464, LOC107788029, LOC107788030, LOC107788119, LOC107788924, LOC107789564, LOC107792514, LOC107796360, LOC107797237, LOC107798611, LOC107801466, LOC107801692, LOC107805519, LOC107812420, LOC107813560, LOC107820007, LOC107822923, LOC107822924, LOC107823556, LOC107826764, LOC107829151, LOC107829922, LOC107830743
Mixed, incl. E3 ubiquitin-protein ligase BOI-like, and C2H2-type zinc-finger protein AZF1/2/3-like: LOC107769289, LOC107775210, LOC107778464, LOC107788119, LOC107788924, LOC107789564, LOC107792514, LOC107796360, LOC107797237, LOC107798611, LOC107801466, LOC107805519, LOC107812420, LOC107813560, LOC107820007, LOC107829151
E3 ubiquitin-protein ligase BOI-like, and Regulation of seed germination: LOC107769289, LOC107788924, LOC107797237, LOC107805519, LOC107820007
Uncharacterized: LOC107775210, LOC107788119, LOC107792514, LOC107796360, LOC107801466
Mixed, incl. Protein of unknown function DUF599, and Xanthosine biosynthetic process: LOC107759487, LOC107765726, LOC107768152, LOC107773441, LOC107788029, LOC107788030, LOC107822923, LOC107822924, LOC107823556, LOC107826764, LOC107829922, LOC107830743
Mixed, incl. Protein of unknown function DUF599: LOC107759487, LOC107788030, LOC107822924, LOC107826764, LOC107830743
2OG-Fe(II) oxygenase superfamily, and Non-haem dioxygenase N-terminal domain: LOC107759290, LOC107759912, LOC107761788, LOC107762339, LOC107762989, LOC107763724, LOC107764048, LOC107764489, LOC107764865, LOC107765873, LOC107772907, LOC107772950, LOC107773708, LOC107773731, LOC107774265, LOC107776657, LOC107777162, LOC107777159, LOC107778592, LOC107779337, LOC107779900, LOC107780672, LOC107781145, LOC107781131, LOC107781264, LOC107781267, LOC107784295, LOC107786094, LOC107786095, LOC107787472, LOC107789783, LOC107790223, LOC107790826, LOC107793556, LOC107793557, LOC107794635, LOC107797514, LOC107798957, LOC107799020, LOC107803319, LOC107810702, LOC107811798, LOC107812212, LOC107813158, LOC107814881, LOC107817580, LOC107820155, LOC107821244, LOC107821666, LOC107821682, LOC107822003, LOC107824848, LOC107824989, LOC107826631, LOC107831060, LOC107832510
2OG-Fe(II) oxygenase superfamily, and Non-haem dioxygenase N-terminal domain: LOC107759290, LOC107759912, LOC107761788, LOC107762339, LOC107762989, LOC107763724, LOC107764489, LOC107765873, LOC107772907, LOC107773708, LOC107773731, LOC107776657, LOC107777162, LOC107777159, LOC107778592, LOC107779337, LOC107779900, LOC107780672, LOC107781145, LOC107781264, LOC107781267, LOC107784295, LOC107786094, LOC107787472, LOC107789783, LOC107790223, LOC107790826, LOC107793557, LOC107794635, LOC107797514, LOC107798957, LOC107799020, LOC107803319, LOC107810702, LOC107811798, LOC107813158, LOC107814881, LOC107817580, LOC107820155, LOC107821244, LOC107821666, LOC107821682, LOC107822003, LOC107824848, LOC107824989, LOC107826631, LOC107832510
